EMBL GEMs Ectothiorhodospira haloalkaliphila ATCC 51935: Anaplerotic Reactions
Organism: Ectothiorhodospira haloalkaliphila ATCC 51935
7 reactions and 8 genes.
The model file names no subsystems; reactions are grouped by the subsystem or pathway that their identifiers have in BiGG, VMH, KEGG or MetaCyc, so a group may be only a fragment of its pathway.

1. Isocitrate lyase (ICL), EC 4.1.3.1
   Isocitrate → Glyoxylate + Succinate  (cytosol)
   Genes: WP_025281805.1

2. Malate synthase (MALS), EC 2.3.3.9
   Acetyl-CoA + Glyoxylate + H2O → CoA + H+ + L-Malate  (cytosol)
   Genes: WP_025281193.1

3. Malic enzyme (NADP) (ME2), EC 1.1.1.40
   L-Malate + NADP+ → CO2 + NADPH + Pyruvate  (cytosol)
   Genes: WP_025281697.1

4. Inorganic diphosphatase (PPA), EC 3.6.1.1
   H2O + Diphosphate → H+ + 2 Phosphate  (cytosol)
   Genes: WP_025280723.1 or WP_025281378.1

5. Inorganic triphosphatase (PPA2), EC 3.6.1.25
   H2O + Inorganic triphosphate → H+ + Phosphate + Diphosphate  (cytosol)
   Genes: WP_025281378.1

6. Phosphoenolpyruvate carboxylase (PPC), EC 4.1.1.31
   CO2 + H2O + Phosphoenolpyruvate → H+ + Oxaloacetate + Phosphate  (cytosol)
   Genes: WP_025280780.1

7. Phosphoenolpyruvate carboxykinase (PPCK), EC 4.1.1.49
   ATP + Oxaloacetate → ADP + CO2 + Phosphoenolpyruvate  (cytosol)
   Genes: WP_025281663.1 or WP_026623498.1

Genes: WP_025281805.1, WP_025281193.1, WP_025281697.1, WP_025280723.1, WP_025281378.1, WP_025280780.1, WP_025281663.1, WP_026623498.1